NF-kappa B signaling pathway - Nannospalax galili (Upper Galilee mountains blind mole rat)
KEGG pathway ngi04064
Organism: Nannospalax galili (Upper Galilee mountains blind mole rat) (Eukaryotes > Animals > Mammals > Rodents)
Derived from the reference map by orthology, which does not show that the pathway is active here.
Class: Environmental Information Processing > Signal transduction

Nuclear factor-kappa B (NF-kappa B) is the generic name of a family of transcription factors that function as dimers and regulate genes involved in immunity, inflammation and cell survival. There are several pathways leading to NF-kappa B-activation. The canonical pathway is induced by tumour necrosis factor-alpha (TNF-alpha), interleukin-1 (IL-1) or byproducts of bacterial and viral infections. This pathway relies on IKK- mediated IkappaB-alpha phosphorylation on Ser32 and 36, leading to its degradation, which allows the p50/p65 NF-kappa B dimer to enter the nucleus and activate gene transcription. Atypical pathways are IKK-independent and rely on phosphorylation of IkappaB-alpha on Tyr42 or on Ser residues in IkappaB-alpha PEST domain. The non-canonical pathway is triggered by particular members of the TNFR superfamily, such as lymphotoxin-beta (LT-beta) or BAFF. It involves NIK and IKK-alpha-mediated p100 phosphorylation and processing to p52, resulting in nuclear translocation of p52/RelB heterodimers.

Interactions and regulation (reference wiring, genes placed by orthology)
Zap70 activates Lat by phosphorylation.
Lat activates Plcg1.
Prkcq activates Card10/Card11/Card14 by phosphorylation.
Il1b activates Il1r1.
Il1r1 activates the complex of Irak1/Irak4 + Myd88 + Traf6.
The complex of Irak1/Irak4 + Myd88 + Traf6 activates the complex of Tab1/Tab2/Tab3 + Map3k7.
103726091 [IGH]/103751925 [IGH] binds Syk.
Syk activates Btk by phosphorylation.
The complex of Btk + Blnk activates Plcg2/103725694 [PLCG2].
Prkcb activates Card10/Card11/Card14 by phosphorylation.
Tnf activates Tnfrsf1a.
Tnfrsf1a activates the complex of Traf2/Traf5 + Ripk1 + Tradd.
The complex of Traf2/Traf5 + Ripk1 + Tradd activates the complex of Tab1/Tab2/Tab3 + Map3k7.
Eda activates Edar.
Edar binds Edaradd.
Edaradd binds Traf6.
Traf6 activates the complex of Tab1/Tab2/Tab3 + Map3k7.
Eda activates Eda2r.
Eda2r binds the complex of Traf3 + Traf6.
The complex of Traf3 + Traf6 activates the complex of Tab1/Tab2/Tab3 + Map3k7.
Birc2/Birc3 ubiquitinates Ripk1.
Cyld inhibits Traf6.
Map3k7 activates Ikbkb by phosphorylation.
Ikbkb phosphorylates Nfkbia.
Nfkbia dissociates from the complex of Nfkb1 + Rela.
The complex of Nfkb1 + Rela induces expression of Birc2/Birc3, Xiap, Bcl2l1, Bcl2, Gadd45b/Gadd45a/Gadd45g, Traf1/Traf2, Bcl2a1/103729441 [BCL2A1], Nfkb2, Cxcl8, Il1b, Tnf, Tnfaip3, Nfkbia, Ptgs2, 103746041 [CCL4], 103742468 [CXCL1_2_3]/103742470 [CXCL1_2_3] and Vcam1.
Nfkb1 induces expression of Cflar.
Cd14 activates Tlr4.
Tlr4 activates the complex of Tirap + Myd88 and the complex of Ticam2 + Ticam1.
The complex of Ticam2 + Ticam1 activates the complex of Ripk1 + Traf6.
The complex of Ripk1 + Traf6 activates the complex of Tab1/Tab2/Tab3 + Map3k7.
The complex of Tirap + Myd88 activates the complex of Irak1/Irak4 + Traf6.
The complex of Irak1/Irak4 + Traf6 activates the complex of Tab1/Tab2/Tab3 + Map3k7.
Rigi activates Traf2/Traf6.
Traf2/Traf6 activates the complex of Tab1/Tab2/Tab3 + Map3k7.
Ppp1r13l inhibits Rela.
Cd40lg activates Cd40.
Cd40 binds Traf6 and the complex of Traf2 + Traf3.
The complex of Traf2 + Traf3 activates Map3k14.
Map3k14 activates Chuk by phosphorylation.
Chuk activates Nfkb2 by phosphorylation.
Birc2/Birc3 ubiquitinates Traf3.
Csnk2a2/Csnk2a1/Csnk2b phosphorylates Nfkbia.
Nfkbia dissociates from the complex of Nfkb1 + Rela.
The complex of Nfkb1 + Rela induces expression of Bcl2l1 and Bcl2a1/103729441 [BCL2A1].
Nfkbia dissociates from the complex of Nfkb1 + Rela.
The complex of Nfkb1 + Rela induces expression of Plau and Bcl2l1.
Tnfsf11 activates Tnfrsf11a.
Tnfrsf11a binds the complex of Traf6 + Traf2.
The complex of Traf6 + Traf2 activates Map3k14 and the complex of Tab1/Tab2/Tab3 + Map3k7.
The complex of Lta/108490383 [LTA] + Ltb activates Ltbr.
Ltbr binds the complex of Traf2 + Traf5 and the complex of Traf2 + Traf3.
The complex of Traf2 + Traf5 activates Map3k14.
Map3k14 activates the complex of Tab1/Tab2/Tab3 + Map3k7.
The complex of Traf2 + Traf3 activates Map3k14.
Tnfsf14 activates Ltbr.
Tnfsf13b activates Tnfrsf13c.
Tnfrsf13c binds the complex of Traf2 + Traf3.
The complex of Traf2 + Traf3 activates Map3k14 and Btk.
Btk activates the complex of Ikbkg + Chuk + Ikbkb.
Eda2r binds the complex of Traf3 + Traf6.
The complex of Traf3 + Traf6 activates Map3k14.
The complex of Relb + Nfkb2 induces expression of Ccl19, Ccl21, Cxcl12, Tnfsf13b and Icam1.

Genes
Plcg1 (103747244): phospholipase C gamma 1 [K01116; EC 3.1.4.11]
Plau (103736932): plasminogen activator, urokinase [K01348; EC 3.4.21.73]
Bcl2 (103740099): BCL2, apoptosis regulator [K02161]
Bcl2a1 (103726049): bcl-2-related protein A1 [K02162]
103729441: hematopoietic Bcl-2-related protein A1 [K02162]
Nfkb1 (103728077): nuclear factor kappa B subunit 1 [K02580]
Ripk1 (103732937): receptor interacting serine/threonine kinase 1 [K02861; EC 2.7.11.1]
Csnk2a2 (103735565): casein kinase 2 alpha 2 [K03097; EC 2.7.11.1]
Csnk2a1 (103751629): casein kinase 2 alpha 1 [K03097; EC 2.7.11.1]
Csnk2b (103724441): casein kinase 2 beta [K03115]
Tnf (103724452): tumor necrosis factor [K03156]
Ltb (103724451): lymphotoxin beta [K03157]
Tnfrsf1a (103727530): TNF receptor superfamily member 1A [K03158]
Ltbr (103727527): lymphotoxin beta receptor [K03159]
Cd40 (103751235): CD40 molecule [K03160]
Cd40lg (103740147): CD40 ligand [K03161]
Tradd (103738912): TNFRSF1A associated via death domain [K03171]
Traf1 (103734496): TNF receptor associated factor 1 [K03172]
Traf2 (103741188): TNF receptor associated factor 2 [K03173; EC 2.3.2.27]
Traf3 (103727622): TNF receptor associated factor 3 [K03174]
Traf6 (103749513): TNF receptor associated factor 6 [K03175; EC 2.3.2.27]
Il1r1 (103744180): interleukin 1 receptor type 1 [K04386]
Cd14 (103736047): CD14 molecule [K04391]
Gadd45b (103737285): growth arrest and DNA damage inducible beta [K04402]
Gadd45a (103743354): growth arrest and DNA damage inducible alpha [K04402]
Gadd45g (103751225): growth arrest and DNA damage inducible gamma [K04402]
Tab1 (103748567): TGF-beta activated kinase 1 (MAP3K7) binding protein 1 [K04403]
Tab2 (103731917): TGF-beta activated kinase 1/MAP3K7 binding protein 2 [K04404]
Map3k7 (103739547): mitogen-activated protein kinase kinase kinase 7 [K04427; EC 2.7.11.25]
Map3k14 (103738320): mitogen-activated protein kinase kinase kinase 14 [K04466; EC 2.7.11.25]
Chuk (103743976): conserved helix-loop-helix ubiquitous kinase [K04467; EC 2.7.11.10]
Nfkb2 (103744019): nuclear factor kappa B subunit 2 [K04469]
Il1b (103739899): interleukin 1 beta [K04519]
Bcl2l1 (103731080): BCL2 like 1 [K04570]
Cflar (103738673): CASP8 and FADD like apoptosis regulator [K04724]
Xiap (103734850): X-linked inhibitor of apoptosis [K04725; EC 2.3.2.27]
Atm (103731335): ATM serine/threonine kinase [K04728; EC 2.7.11.1]
Myd88 (103744662): myeloid differentiation primary response 88 [K04729]
Irak1 (103731212): interleukin 1 receptor associated kinase 1 [K04730; EC 2.7.11.1]
Irak4 (103728592): interleukin 1 receptor associated kinase 4 [K04733; EC 2.7.11.1]
Nfkbia (103734016): NFKB inhibitor alpha [K04734]
Rela (103724994): RELA proto-oncogene, NF-kB subunit [K04735]
Tnfrsf11a (103740116): TNF receptor superfamily member 11a [K05147]
Tnfrsf13c (103743462): TNF receptor superfamily member 13C [K05151]
Edar (103745617): ectodysplasin A receptor [K05162]
Eda2r (103743141): ectodysplasin A2 receptor [K05163]
Ly96 (103746625): lymphocyte antigen 96 [K05400]
Tirap (103735409): TIR domain containing adaptor protein [K05403]
Ticam2 (108490307): toll like receptor adaptor molecule 2 [K05409]
Lta (103724453): lymphotoxin alpha [K05468]
108490383: lymphotoxin-alpha-like [K05468]
Tnfsf11 (103751291): tumor necrosis factor superfamily member 11 [K05473]
Tnfsf13b (103751693): tumor necrosis factor superfamily member 13b [K05476]
Tnfsf14 (103737183): tumor necrosis factor superfamily member 14 [K05477]
Eda (103743153): ectodysplasin A [K05480]
103742468: growth-regulated alpha protein-like [K05505]
103742470: C-X-C motif chemokine 2-like [K05505]
Ccl19 (103741611): C-C motif chemokine ligand 19 [K05512]
Ticam1 (103737218): toll like receptor adaptor molecule 1 [K05842]
Lyn (103734185): LYN proto-oncogene, Src family tyrosine kinase [K05854; EC 2.7.10.2]
Syk (103745419): spleen associated tyrosine kinase [K05855; EC 2.7.10.2]
Lck (103745927): LCK proto-oncogene, Src family tyrosine kinase [K05856; EC 2.7.10.2]
103725694: 1-phosphatidylinositol 4,5-bisphosphate phosphodiesterase gamma-2-like [K05859; EC 3.1.4.11]
Plcg2 (103748739): 1-phosphatidylinositol 4,5-bisphosphate phosphodiesterase gamma-2 [K05859; EC 3.1.4.11]
Icam1 (103747569): intercellular adhesion molecule 1 [K06490]
Vcam1 (103741872): vascular cell adhesion molecule 1 [K06527]
103726091: putative V-set and immunoglobulin domain-containing-like protein IGHV4OR15-8 [K06856]
103751925: putative V-set and immunoglobulin domain-containing-like protein IGHV4OR15-8 [K06856]
Ikbkb (103726621): inhibitor of nuclear factor kappa B kinase subunit beta [K07209; EC 2.7.11.10]
Ikbkg (103731232): inhibitor of nuclear factor kappa B kinase subunit gamma [K07210]
Zap70 (103738088): tyrosine-protein kinase ZAP-70 [K07360; EC 2.7.10.2]
Lat (103726413): linker for activation of T-cells [K07362]
Card11 (103748714): caspase recruitment domain family member 11 [K07367]
Bcl10 (103728107): B-cell CLL/lymphoma 10 [K07368]
Malt1 (103751814): MALT1 paracaspase [K07369; EC 3.4.22.-]
Btk (103746197): Bruton tyrosine kinase [K07370; EC 2.7.10.2]
Blnk (103733215): B-cell linker protein [K07371]
Cyld (103730125): CYLD lysine 63 deubiquitinase [K08601; EC 3.4.19.12]
Relb (103749175): RELB proto-oncogene, NF-kB subunit [K09253]
Traf5 (103727039): TNF receptor associated factor 5 [K09849]
Cxcl8 (103742429): C-X-C motif chemokine ligand 8 [K10030]
Cxcl12 (103745020): C-X-C motif chemokine ligand 12 [K10031]
Pidd1 (103751091): p53-induced death domain protein 1 [K10130]
Tlr4 (103734505): toll like receptor 4 [K10160]
Ube2i (103752412): ubiquitin conjugating enzyme E2 I [K10577]
Tnfaip3 (103724893): TNF alpha induced protein 3 [K11859; EC 3.4.19.12]
Ptgs2 (103726651): prostaglandin-endoperoxide synthase 2 [K11987; EC 1.14.99.1]
Rigi (103748447): DExD\/H-box helicase 58 [K12646; EC 5.6.2.6]
Tab3 (103725388): TAK1-binding protein 3 [K12793]
103746041: C-C motif chemokine 4 [K12964]
Birc2 (103731538): baculoviral IAP repeat-containing protein 2 [K16060]
Birc3 (103746493): baculoviral IAP repeat containing 3 [K16060]
Ccl21 (103741560): C-C motif chemokine ligand 21 [K16062]
Pias4 (103737273): protein inhibitor of activated STAT 4 [K16065; EC 2.3.2.27]
Erc1 (103739372): ELKS\/RAB6-interacting\/CAST family member 1 [K16072]
Prkcq (103727298): protein kinase C theta [K18052; EC 2.7.11.13]
Prkcb (103746928): protein kinase C beta [K19662; EC 2.7.11.13]
Card10 (103748613): caspase recruitment domain-containing protein 10 [K20912]
Card14 (103730702): caspase recruitment domain-containing protein 14 [K20913]
Edaradd (103746797): ectodysplasin-A receptor-associated adapter protein [K23324]
Parp1 (103725101): poly(ADP-ribose) polymerase 1 [K24070; EC 2.4.2.30]
Ppp1r13l (103749190): protein phosphatase 1 regulatory subunit 13 like [K27356]
